Type II secretion/Type IV pili in Atopobium oral taxon 416 W9116

Genome GCF_018128285.1 (Actinomycetota); 1 of 27 orthologous groups present.

- PilF, Type IV pilus assembly pilotin PilF, contains TPR repeats (COG3063): J4859_RS03120 (WP_212332739.1, 317 aa)
Not found in this genome: EpsS (COG6003), FimT (COG4970), GspC (COG3031), GspD (COG1450), GspE (COG2804), GspF (COG1459), GspL (COG4972), GspM (COG3166), GspN (COG6001), GspO (COG1989), GspO (COG2165), GspS (COG6002), ComE (COG4796), PulJ (COG4795), PilO (COG3167), FimV (COG3170), PilA (COG4969), PilE (COG4968), PilJ (COG6004), PilT (COG2805), PilV (COG4967), PilW (COG4966), PilX (COG4726), PilY1 (COG3419), PilX2 (COG6006), PilY2 (COG6005)
